Organism: Streptomyces paromomycinus. Proteins placed by automatic annotation (unreviewed entries).

Sub-pathway: L-histidine from 5-phospho-alpha-D-ribose 1-diphosphate
Step 1 of 9: ATP phosphoribosyltransferase (EC 2.4.2.17). Genes: hisG (GKJPGBOP_07039, A0A401WD71)
  1-(5-phospho-beta-D-ribosyl)-ATP + diphosphate = 5-phospho-alpha-D-ribose 1-diphosphate + ATP [RHEA:18473]
Step 2 of 9: phosphoribosyl-ATP diphosphatase (EC 3.6.1.31). Genes: hisE (GKJPGBOP_07038, A0A401WD89)
  1-(5-phospho-beta-D-ribosyl)-ATP + H2O = 1-(5-phospho-beta-D-ribosyl)-5'-AMP + diphosphate + H(+) [RHEA:22828]
Step 3 of 9: phosphoribosyl-AMP cyclohydrolase (EC 3.5.4.19); phosphoribosyl-ATP diphosphatase (EC 3.6.1.31). Genes: hisI (GKJPGBOP_06286, A0A401WB03)
  1-(5-phospho-beta-D-ribosyl)-5'-AMP + H2O = 1-(5-phospho-beta-D-ribosyl)-5-[(5-phospho-beta-D-ribosylamino)methylideneamino]imidazole-4-carboxamide [RHEA:20049]
  1-(5-phospho-beta-D-ribosyl)-ATP + H2O = 1-(5-phospho-beta-D-ribosyl)-5'-AMP + diphosphate + H(+) [RHEA:22828]
Step 4 of 9: 1-(5-phosphoribosyl)-5-[(5-phosphoribosylamino)methylideneamino]imidazole-4-carboxamide isomerase (EC 5.3.1.16); phosphoribosylanthranilate isomerase (EC 5.3.1.24). Genes: priA_1 (GKJPGBOP_06271, A0A401WB45)
  1-(5-phospho-beta-D-ribosyl)-5-[(5-phospho-beta-D-ribosylamino)methylideneamino]imidazole-4-carboxamide = 5-[(5-phospho-1-deoxy-D-ribulos-1-ylimino)methylamino]-1-(5-phospho-beta-D-ribosyl)imidazole-4-carboxamide [RHEA:15469]
  N-(5-phospho-beta-D-ribosyl)anthranilate = 1-(2-carboxyphenylamino)-1-deoxy-D-ribulose 5-phosphate [RHEA:21540]
Step 5 of 9: imidazole glycerol-phosphate synthase (EC 4.3.2.10). Genes: hisF_2 (GKJPGBOP_06273, A0A401WB39)
  5-[(5-phospho-1-deoxy-D-ribulos-1-ylimino)methylamino]-1-(5-phospho-beta-D-ribosyl)imidazole-4-carboxamide + L-glutamine = D-erythro-1-(imidazol-4-yl)glycerol 3-phosphate + 5-amino-1-(5-phospho-beta-D-ribosyl)imidazole-4-carboxamide + L-glutamate + H(+) [RHEA:24793]
Step 5 of 9: imidazole glycerol-phosphate synthase (EC 4.3.2.10); glutaminase (EC 3.5.1.2). Genes: hisH (GKJPGBOP_06270, A0A401WB77)
  5-[(5-phospho-1-deoxy-D-ribulos-1-ylimino)methylamino]-1-(5-phospho-beta-D-ribosyl)imidazole-4-carboxamide + L-glutamine = D-erythro-1-(imidazol-4-yl)glycerol 3-phosphate + 5-amino-1-(5-phospho-beta-D-ribosyl)imidazole-4-carboxamide + L-glutamate + H(+) [RHEA:24793]
  L-glutamine + H2O = L-glutamate + NH4(+) [RHEA:15889]
Step 6 of 9: imidazoleglycerol-phosphate dehydratase (EC 4.2.1.19). Genes: hisB (GKJPGBOP_06268, A0A401WB19)
  D-erythro-1-(imidazol-4-yl)glycerol 3-phosphate = 3-(imidazol-4-yl)-2-oxopropyl phosphate + H2O [RHEA:11040]
Step 7 of 9: histidinol-phosphate transaminase (EC 2.6.1.9). Genes: pat_1 (GKJPGBOP_01011, A0A401VWD0), hisC (GKJPGBOP_06267, A0A401WB12)
  L-histidinol phosphate + 2-oxoglutarate = 3-(imidazol-4-yl)-2-oxopropyl phosphate + L-glutamate [RHEA:23744]
Step 8 of 9: histidinol-phosphatase (EC 3.1.3.15). Genes: hisN (GKJPGBOP_02830, A0A401W1I0)
  L-histidinol phosphate + H2O = L-histidinol + phosphate [RHEA:14465]
Step 8 of 9: histidinol-phosphatase (EC 3.1.3.15); inositol-phosphate phosphatase (EC 3.1.3.25). Genes: suhB (GKJPGBOP_08007, A0A401WFX3)
  L-histidinol phosphate + H2O = L-histidinol + phosphate [RHEA:14465]
  a myo-inositol phosphate + H2O = myo-inositol + phosphate [RHEA:24056]
Step 9 of 9: histidinol dehydrogenase (EC 1.1.1.23). Genes: hisD (GKJPGBOP_06266, A0A401WAY3)
  L-histidinol + 2 NAD(+) + H2O = L-histidine + 2 NADH + 3 H(+) [RHEA:20641]

Pathway: L-histidine biosynthesis (amino-acid biosynthesis) in Streptomyces paromomycinus.
